# Carbon fixation pathways in prokaryotes - Aerosticca soli
KEGG pathway rbd00720
Organism: Aerosticca soli (Prokaryotes > Bacteria > other Gammaproteobacteria > Aerosticca)
Projected from a reference pathway through KEGG orthologs, so not all of it need apply to this organism.
Only part of this genome's gene assignments is listed here.
Class: Metabolism > Energy metabolism

Phosphate acetyltransferase-acetate kinase pathway, acetyl-CoA => acetate (module M00579, complete in this genome):
1. Acetyl-CoA <=> Acetyl phosphate. Acetyl-CoA + Orthophosphate <=> CoA + Acetyl phosphate (R00230, EC 2.3.1.8). Catalysed by phosphate acetyltransferase: ALSL_0147.
2. Acetyl phosphate <=> Acetate. ATP + Acetate <=> ADP + Acetyl phosphate (R00315, EC 2.7.2.1). Catalysed by acetate kinase: ALSL_0148.

Reductive citrate cycle (Arnon-Buchanan cycle) (module M00173, partly present):
1. Acetyl-CoA => Pyruvate. Reaction R01196 or R10866.
2. Pyruvate => Phosphoenolpyruvate. ATP + Pyruvate + H2O <=> AMP + Phosphoenolpyruvate + Orthophosphate (R00199, EC 2.7.9.2). Catalysed by pyruvate, water dikinase: ALSL_1965.
3. Phosphoenolpyruvate => Oxaloacetate. Orthophosphate + Oxaloacetate <=> H2O + Phosphoenolpyruvate + CO2 (R00345, EC 4.1.1.31). Catalysed by phosphoenolpyruvate carboxylase: ALSL_0683.
4. Oxaloacetate => (S)-Malate. (S)-Malate + NAD+ <=> Oxaloacetate + NADH + H+ (R00342, EC 1.1.1.37). Catalysed by malate dehydrogenase: ALSL_1627.
5. (S)-Malate <=> Fumarate. (S)-Malate <=> Fumarate + H2O (R01082, EC 4.2.1.2). Catalysed by fumarate hydratase, class I: ALSL_0760; fumarate hydratase, class II: ALSL_0642.
6. Fumarate <=> Succinate. Quinone + Succinate <=> Hydroquinone + Fumarate (R02164, EC 1.3.5.1). Catalysed by succinate dehydrogenase flavoprotein subunit: ALSL_1909; succinate dehydrogenase iron-sulfur subunit: ALSL_1908; succinate dehydrogenase cytochrome b subunit: ALSL_1911; succinate dehydrogenase membrane anchor subunit: ALSL_1910.
7. Succinate => Succinyl-CoA. ATP + Succinate + CoA <=> ADP + Orthophosphate + Succinyl-CoA (R00405, EC 6.2.1.5). Catalysed by succinyl-CoA synthetase alpha subunit: ALSL_2304; succinyl-CoA synthetase beta subunit: ALSL_2305.
8. Succinyl-CoA => 2-Oxoglutarate. Reaction R01197.
9. 2-Oxoglutarate => Isocitrate. Isocitrate + NADP+ <=> 2-Oxoglutarate + CO2 + NADPH + H+ (R00267, EC 1.1.1.42). Catalysed by isocitrate dehydrogenase: ALSL_0127.
10. Isocitrate => cis-Aconitate. Isocitrate <=> cis-Aconitate + H2O (R01900, EC 4.2.1.3). Catalysed by aconitate hydratase: ALSL_2170.
11. cis-Aconitate => Citrate. Citrate <=> cis-Aconitate + H2O (R01325, EC 4.2.1.3). Catalysed by aconitate hydratase: ALSL_2170.
12. Citrate => (3S)-Citryl-CoA. Reaction R01322.
13. (3S)-Citryl-CoA => Oxaloacetate + Acetyl-CoA. Reaction R00354.

Further reactions:
Acetyl-CoA => Malonyl-CoA. ATP + Acetyl-CoA + HCO3- <=> ADP + Orthophosphate + Malonyl-CoA (R00742, EC 6.4.1.2). Catalysed by acetyl-CoA carboxylase, biotin carboxylase subunit: ALSL_0133; acetyl-CoA carboxylase carboxyl transferase subunit alpha: ALSL_1292; acetyl-CoA carboxylase carboxyl transferase subunit beta: ALSL_0990; acetyl-CoA carboxylase biotin carboxyl carrier protein: ALSL_0132.
Acetoacetyl-CoA => Acetyl-CoA. 2 Acetyl-CoA <=> CoA + Acetoacetyl-CoA (R00238, EC 2.3.1.9). Catalysed by acetyl-CoA C-acetyltransferase: ALSL_0052, ALSL_1833.
10-Formyltetrahydrofolate => 5,10-Methenyltetrahydrofolate. 5,10-Methenyltetrahydrofolate + H2O <=> 10-Formyltetrahydrofolate + H+ (R01655, EC 3.5.4.9). Catalysed by methylenetetrahydrofolate dehydrogenase (NADP+) / methenyltetrahydrofolate cyclohydrolase: ALSL_1521.
5,10-Methenyltetrahydrofolate => 5,10-Methylenetetrahydrofolate. 5,10-Methylenetetrahydrofolate + NADP+ <=> 5,10-Methenyltetrahydrofolate + NADPH (R01220, EC 1.5.1.5). Catalysed by methylenetetrahydrofolate dehydrogenase (NADP+) / methenyltetrahydrofolate cyclohydrolase: ALSL_1521.
5,10-Methylenetetrahydrofolate => 5-Methyltetrahydrofolate. 5-Methyltetrahydrofolate + NAD+ <=> 5,10-Methylenetetrahydrofolate + NADH + H+ (R07168, EC 1.5.1.54). Catalysed by methylenetetrahydrofolate reductase (NADH): ALSL_0671.
Acetate => Acetyl-CoA. ATP + Acetate + CoA <=> AMP + Diphosphate + Acetyl-CoA (R00235, EC 6.2.1.1). Catalysed by acetyl-CoA synthetase: ALSL_0014, ALSL_1206.

Modules complete in this genome:
Phosphate acetyltransferase-acetate kinase pathway, acetyl-CoA => acetate (M00579)
